Murein Biosynthesis in Nautella italica CECT 7645
Subsystem of EMBL GEMs Nautella italica CECT 7645, a genome-scale metabolic model of Nautella italica CECT 7645. It holds 12 reactions and 10 genes.
The model file names no subsystems; reactions are grouped by the subsystem or pathway that their identifiers have in BiGG, VMH, KEGG or MetaCyc, so a group may be only a fragment of its pathway.

reaction | equation | compartment | EC | gene rule | PMID
Murein D,D-carboxypeptidase (murein5p3p) (periplasm) | H2O + Two linked disacharide pentapeptide and tripeptide murein units (uncrosslinked, middle of chain) → D-Alanine + Two linked disacharide tetrapeptide and tripeptide murein units (uncrosslinked, middle of chain) | periplasm | 3.4.16.4 | WP_008559345.1 or WP_037302925.1 or WP_050687007.1 | -
Murein L,D-carboxypeptidase (murein4p3p) (periplasm) | H2O + Two linked disacharide tetrapeptide and tripeptide murein units (uncrosslinked, middle of chain) → D-Alanine + Two linked disacharide tripeptide murein units (uncrosslinked, middle of chain) | periplasm | 3.4.17.13 | - | -
Murein polymerizing transglycosylase | 2 Undecaprenyl-diphospho-N-acetylmuramoyl-(N-acetylglucosamine)-L-ala-D-glu-meso-2,6-diaminopimeloyl-D-ala-D-ala [cytosol] → 2 H+ [cytosol] + 2 Undecaprenyl diphosphate [cytosol] + Two linked disacharide pentapeptide murein units (uncrosslinked, middle of chain) [periplasm] | several | - | KUV39_RS00240 [WP_008559778_1] or WP_037303067.1 or WP_050686700.1 or WP_050687498.1 or (WP_008561989.1 and WP_050686700.1) | -
Murein crosslinking transpeptidase 1A:(A2pm->D-ala) (periplasm) | Two linked disacharide pentapeptide murein units (uncrosslinked, middle of chain) → D-Alanine + Two disacharide linked murein units, pentapeptide crosslinked tetrapeptide (A2pm->D-ala) (middle of chain) | periplasm | - | mrdA [WP_008559448_1] | -
Murein D,D-carboxypeptidase (murein5px4p) (periplasm) | H2O + Two disacharide linked murein units, pentapeptide crosslinked tetrapeptide (A2pm->D-ala) (middle of chain) → D-Alanine + Two disacharide linked murein units, tetrapeptide corsslinked tetrapeptide (A2pm->D-ala) (middle of chain) | periplasm | 3.4.16.4 | WP_008559345.1 or WP_037302925.1 or WP_050687007.1 | -
Murein crosslinking transpeptidase 1B:(A2pm->A2pm) (periplasm) | Two linked disacharide pentapeptide murein units (uncrosslinked, middle of chain) → D-Alanyl-D-alanine + Two disacharide linked murein units, pentapeptide corsslinked tripeptide (A2pm->A2pm) (middle of chain) | periplasm | - | mrdA [WP_008559448_1] | -
Murein D,D-carboxypeptidase (murein5p5p) (periplasm) | H2O + Two linked disacharide pentapeptide murein units (uncrosslinked, middle of chain) → D-Alanine + Two linked disacharide pentapeptide and tetrapeptide murein units (uncrosslinked, middle of chain) | periplasm | 3.4.16.4 | WP_008559345.1 or WP_037302925.1 or WP_050687007.1 | -
Murein D,D-carboxypeptidase (murein5p4p) (periplasm) | H2O + Two linked disacharide pentapeptide and tetrapeptide murein units (uncrosslinked, middle of chain) → D-Alanine + Two linked disacharide tetrapeptide murein units (uncrosslinked, middle of chain) | periplasm | 3.4.16.4 | WP_008559345.1 or WP_037302925.1 or WP_050687007.1 | -
Murein L,D-carboxypeptidase (murein4p4p) (periplasm) | H2O + Two linked disacharide tetrapeptide murein units (uncrosslinked, middle of chain) → D-Alanine + Two linked disacharide tetrapeptide and tripeptide murein units (uncrosslinked, middle of chain) | periplasm | 3.4.17.13 | - | -
Murein polymerizing transglycosylase 2 (three linked units) | Undecaprenyl-diphospho-N-acetylmuramoyl-(N-acetylglucosamine)-L-ala-D-glu-meso-2,6-diaminopimeloyl-D-ala-D-ala [cytosol] + Two linked disacharide pentapeptide murein units (uncrosslinked, middle of chain) [periplasm] → H+ [cytosol] + Undecaprenyl diphosphate [cytosol] + Three linked disacharide pentapeptide murein units (uncrosslinked, middle of chain) [periplasm] | several | - | mtgA [WP_008560513_1] or WP_050686700.1 or (WP_008561989.1 and WP_050686700.1) | -
Murein crosslinking transpeptidase 1A:(A2pm->D-ala) (periplasm) | Three linked disacharide pentapeptide murein units (uncrosslinked, middle of chain) → 2 D-Alanine + Three disacharide linked murein units (pentapeptide crosslinked tetrapeptide (A2pm->D-ala) tetrapeptide corsslinked tetrapeptide (A2pm->D-ala)) (middle of chain) | periplasm | - | mrdA [WP_008559448_1] | -
Murein D,D-carboxypeptidase (murein5px4px4p) (periplasm) | H2O + Three disacharide linked murein units (pentapeptide crosslinked tetrapeptide (A2pm->D-ala) tetrapeptide corsslinked tetrapeptide (A2pm->D-ala)) (middle of chain) → D-Alanine + Three disacharide linked murein units (tetrapeptide crosslinked tetrapeptide (A2pm->D-ala) & tetrapeptide corsslinked tetrapeptide (A2pm->D-ala)) (middle of chain) | periplasm | 3.4.16.4 | WP_008559345.1 or WP_037302925.1 or WP_050687007.1 | -

Genes: mrdA, WP_008559345.1, WP_037302925.1, WP_050687007.1, KUV39_RS00240, WP_037303067.1, WP_050686700.1, WP_050687498.1, WP_008561989.1, mtgA